A KEGG organism pathway
Organism: Saccharothrix syringae (Prokaryotes > Bacteria > Actinomycetota > Saccharothrix)
Derived from the reference map by orthology, which does not show that the pathway is active here.

Reactions
* Tetracycline => Chlortetracycline. Tetracycline + FADH2 + Cl- + Oxygen + H+ <=> Chlortetracycline + FAD + 2 H2O (R11478, EC 1.14.19.49). Catalysed by tetracycline 7-halogenase / FADH2 O2-dependent halogenase: EKG83_28905.
* Malonyl-CoA + Malonamoyl-[acyl-carrier protein] => 18-Carbamoyl-3,5,7,9,11,13,15,17-octaoxooctadecanoyl-[acp]. Malonamoyl-[acyl-carrier protein] + 8 Malonyl-CoA <=> 18-Carbamoyl-3,5,7,9,11,13,15,17-octaoxooctadecanoyl-[acp] + 8 CO2 + 8 CoA (R11516, EC 2.3.1.260). Catalysed by minimal PKS ketosynthase (KS/KS alpha): EKG83_16320, EKG83_32220; minimal PKS chain-length factor (CLF/KS beta): EKG83_16315, EKG83_32215; minimal PKS acyl carrier protein: EKG83_16310, EKG83_32210.
* 18-Carbamoyl-3,5,7,9,11,13,15,17-octaoxooctadecanoyl-[acp] => C-9 Reduced nonaketamide. 18-Carbamoyl-3,5,7,9,11,13,15,17-octaoxooctadecanoyl-[acp] + NADPH + H+ <=> C-9 Reduced nonaketamide + NADP+ (R06642, EC 1.1.1.-). Catalysed by ketoreductase: EKG83_16370, EKG83_32190.

Compounds on the reference map, across all species
Malonyl-CoA; Malonyl-[acyl-carrier protein]; Anhydrotetracycline; 5a,11a-Dehydrotetracycline; Tetracycline; Chlortetracycline; Oxytetracycline; 4-Keto-anhydrotetracycline; 4-Hydroxy-6-methylpretetramide; 6-Methylpretetramide; 4-Amino-anhydrotetracycline; 18-Carbamoyl-3,5,7,9,11,13,15,17-octaoxooctadecanoyl-[acp]; C-9 Reduced nonaketamide; Nonaketamide monocyclic intermediate; Nonaketamide tricyclic intermediate; Pretetramid; 5a,11a-Dehydrooxytetracycline; 11a-Hydroxytetracycline; Malonamoyl-[acyl-carrier protein]; 11a-Hydroxyoxytetracycline; 11a-Hydroxy-7-chlortetracycline

Name of this pathway: Tetracycline biosynthesis - Saccharothrix syringae
KEGG pathway ssyi00253
Class: Metabolism > Metabolism of terpenoids and polyketides

Tetracyclines are aromatic polyketide antibiotics produced by Streptomyces species via type II polyketide synthases (PKSs). Tetracyclines contain a linear tetracyclic skeleton, which is formed from a malonamate starter unit and malonyl-CoA extender units through a common polyketide pathway. This diagram shows biosynthesis of naturally occurring tetracyclines (tetracycline, oxytetracycline and chlortetracycline) via a common intermediate anhydrotetracycline.

Modules complete in this genome
* Type II polyketide backbone biosynthesis, acyl-CoA + malonyl-CoA => polyketide (M00778)

Related pathways
* Biosynthesis of type II polyketide backbone
